Pathway: Phenylalanine metabolism - Limnospira fusiformis
KEGG pathway lfs00360
Organism: Limnospira fusiformis (Prokaryotes > Bacteria > Cyanobacteriota > Limnospira)
Genes are placed on KEGG's reference pathway by orthology. The organism may not use every step.
Class: Metabolism > Amino acid metabolism

Reactions
  Phenylpyruvate <=> L-Phenylalanine. L-Phenylalanine + 2-Oxoglutarate <=> Phenylpyruvate + L-Glutamate (R00694, EC 2.6.1.1, 2.6.1.9). Catalysed by aspartate aminotransferase: HFV01_11910; histidinol-phosphate aminotransferase: HFV01_00735.
  Phenylpyruvate => 2-Hydroxyphenylacetate. Phenylpyruvate + Oxygen <=> 2-Hydroxyphenylacetate + CO2 (R01372, EC 1.13.11.27). Catalysed by 4-hydroxyphenylpyruvate dioxygenase: hppD (HFV01_25935).
  Phenylpyruvate <=> 2-Hydroxy-3-phenylpropenoate (R01378, EC 5.3.2.1). Catalysed by phenylpyruvate tautomerase: HFV01_17870, HFV01_17875.
